A KEGG organism pathway
Organism: Turneriella parva (Prokaryotes > Bacteria > Spirochaetota > Turneriella)
Projected from a reference pathway through KEGG orthologs, so not all of it need apply to this organism.

Reactions
* Chloroacetaldehyde => Chloroacetic acid. Chloroacetaldehyde + NAD+ + H2O <=> Chloroacetic acid + NADH + H+ (R05286, EC 1.2.1.3). Catalysed by aldehyde dehydrogenase (NAD+): Turpa_0510, Turpa_2928.
* Chloroacetic acid => Glycolate. Chloroacetic acid + H2O <=> Glycolate + Hydrochloric acid (R05287, EC 3.8.1.2). Catalysed by 2-haloacid dehalogenase: Turpa_1043.
* trans-3-Chloroallyl aldehyde => trans-3-Chloroacrylic acid. trans-3-Chloroallyl aldehyde + H2O <=> trans-3-Chloroacrylic acid + 2 H+ (R05237, EC 1.2.1.3). Catalysed by aldehyde dehydrogenase (NAD+): Turpa_0510, Turpa_2928.
* cis-3-Chloroallyl aldehyde => cis-3-Chloroacrylic acid. cis-3-Chloroallyl aldehyde + H2O <=> cis-3-Chloroacrylic acid + 2 H+ (R05238, EC 1.2.1.3). Catalysed by aldehyde dehydrogenase (NAD+): Turpa_0510, Turpa_2928.

Name of this pathway: Chloroalkane and chloroalkene degradation - Turneriella parva
KEGG pathway tpx00625
Class: Metabolism > Xenobiotics biodegradation and metabolism
